Medag
Organism: Rattus norvegicus (translated from human by orthology)
Evidence: text mining, prediction, high-throughput screens or automatic expansion of pathway diagrams; not curated as such by hand
Identifier: D3ZTT1

Text-mined or predicted regulation:
1. Transcription factors without a cited paper, each regulates transcription of Medag: A0A8I5ZMQ8, Egr1, Foxa1, Gata2, Hnf4a, Mitf, Prdm14, Runx1 [PAZAR, DoRothEA confidence D]